RNA processing > RNA modification > mRNA methylation > adenosine N6-methylation
Capsicum annuum, MapMan bin assignment (PLAZA 5.0)

Identifier: 16.5.8.1
Parent bin: RNA processing > RNA modification > mRNA methylation
Child terms with annotated genes: RNA processing > RNA modification > mRNA methylation > adenosine N6-methylation > adenosine N6-methyltransferase complex (5); RNA processing > RNA modification > mRNA methylation > adenosine N6-methylation > E3 ubiquitin ligase (HAKAI) (1)

RNA processing > RNA modification > mRNA methylation > adenosine N6-methylation > adenosine N6-methyltransferase complex (5):
- CAN.G338.8
- CAN.G694.95
- CAN.G694.94
- CAN.G1079.6
- CAN.G335.7

RNA processing > RNA modification > mRNA methylation > adenosine N6-methylation > E3 ubiquitin ligase (HAKAI) (1):
CAN.G284.13
